Pyrimidine catabolism in Corynebacterium ulcerans BR AD22
Subsystem of AGORA2 Corynebacterium ulcerans BR AD22, a genome-scale metabolic model of Corynebacterium ulcerans BR AD22, version 2.01. It holds 8 reactions and 11 genes.

reaction | equation | compartment | EC | gene rule | PMID
2DOHMC5DPT: ATP:2-deoxy-5-hydroxymethylcytidine-5-diphosphate phosphotransferase | 2-Deoxy-5-hydroxymethylcytidine-5-diphosphate + ATP <-> 2-Deoxy-5-hydroxymethylcytidine-5-triphosphate + ADP | cytosol | - | WP_014836687.1 | -
CYTD: Cytidine Deaminase | Cytidine + Water + proton -> Ammonium + Uridine | cytosol | 3.5.4.5 | (CULC22_RS11270 or WP_013912566.1) or CULC22_RS02510 | -
DCTPAH: dCTP aminohydrolase (dUMP-forming) | dCTP + 2 Water -> dUMP + Ammonium + Diphosphate | cytosol | - | WP_013912566.1 or CULC22_RS11270 | -
DCYTD: Deoxycytidine Deaminase | Deoxycytidine + Water + proton -> Deoxyuridine + Ammonium | cytosol | 3.5.4.5 | (CULC22_RS11270 or WP_013912566.1) or CULC22_RS02510 | -
DUTPDP: DUTP Diphosphatase | dUTP + Water -> dUMP + proton + Diphosphate | cytosol | 3.6.1.-, 3.6.1.23, 3.6.1.9 | WP_046693781.1 or WP_013912066.1 or CULC22_RS08660 or CULC22_RS06670 | -
TMDPP: Thymidine Phosphorylase | hydrogenphosphate + Thymidine <-> 2-Deoxy-D-ribose 1-phosphate + Thymine | cytosol | 2.4.2.2, 2.4.2.4 | CULC22_RS11275 or WP_013912567.1 | -
r0330: 5, 6-Dihydrothymine:NAD+ Oxidoreductase | proton + Nicotinamide adenine dinucleotide - reduced + Thymine -> 5,6-dihydrothymine + Nicotinamide adenine dinucleotide | cytosol | 1.3.1.1 | WP_029975116.1 | -
r0236: 5, 6-Dihydrouracil:NAD+ Oxidoreductase | 5,6-dihydrouracil + Nicotinamide adenine dinucleotide -> proton + Nicotinamide adenine dinucleotide - reduced + uracil | cytosol | 1.3.1.1 | WP_029975116.1 | -

Genes: WP_014836687.1, CULC22_RS11270, WP_013912566.1, CULC22_RS02510, WP_046693781.1, WP_013912066.1, CULC22_RS08660, CULC22_RS06670, CULC22_RS11275, WP_013912567.1, WP_029975116.1